Phenylacetate degradation in Marinobacter antarcticus

Class: Aromatic compound metabolism. Proteins placed by automatic annotation (unreviewed entries).

Member: phenylacetate--CoA ligase (EC 6.2.1.30). Genes: SAMN05216369_0253 (A0A1M6PEQ3)
  2-phenylacetate + ATP + CoA = phenylacetyl-CoA + AMP + diphosphate [RHEA:20956]
